Organism: Gossypium hirsutum
Source: MapMan bin assignment (PLAZA 5.0)

Genes assigned to this bin (2):
- Gohir.A09G003200
- Gohir.D09G003000

MapMan bin: Vesicle trafficking > Golgi-ER retrograde trafficking > vesicle tethering > DSL1 tethering complex > component MIP3
Identifier: 22.2.3.2.4
Parent bin: Vesicle trafficking > Golgi-ER retrograde trafficking > vesicle tethering > DSL1 tethering complex
